Amino acid metabolism > degradation > branched-chain amino acid > branched-chain alpha-keto acid dehydrogenase complex > dihydrolipoamide dehydrogenase component E3
Oryza alta, MapMan bin assignment (PLAZA 5.0)

Identifier: 4.2.7.2.3
Parent bin: Amino acid metabolism > degradation > branched-chain amino acid > branched-chain alpha-keto acid dehydrogenase complex

Genes assigned to this bin (4):
- GWHGAZTO002407
- GWHGAZTO032862
- GWHGAZTO054813
- GWHGAZTO081895
